D-glucarate degradation in Mangrovibacter plantisponsor

Class: Carbohydrate acid metabolism. Proteins placed by automatic annotation (unreviewed entries).

Sub-pathway: 2,5-dioxopentanoate from D-glucarate
Step 1 of 2: glucarate dehydratase (EC 4.2.1.40). Genes: DES37_101266 (A0A317Q6S6)
  D-glucarate = 5-dehydro-4-deoxy-D-glucarate + H2O [RHEA:14573]
